One subsystem of EMBL GEMs Zimmermannella bifida NBRC 103089, a genome-scale metabolic model of Zimmermannella bifida NBRC 103089: 80 reactions and 67 genes.
The model file names no subsystems; reactions are grouped by the subsystem or pathway that their identifiers have in BiGG, VMH, KEGG or MetaCyc, so a group may be only a fragment of its pathway.

reaction | equation | compartment | EC | gene rule | PMID
4-aminobenzoate synthase | 4-amino-4-deoxychorismate → 4-Aminobenzoate + H+ + Pyruvate | cytosol | 4.1.3.38 | WP_066055182.1 or WP_066058000.1 | -
1-deoxy-D-xylulose 5-phosphate synthase | Glyceraldehyde 3-phosphate + H+ + Pyruvate → CO2 + 1-deoxy-D-xylulose 5-phosphate | cytosol | 2.2.1.7 | WP_066055272.1 | -
1-deoxy-D-xylulose reductoisomerase | 1-deoxy-D-xylulose 5-phosphate + H+ + NADPH → 2-C-methyl-D-erythritol 4-phosphate + NADP+ | cytosol | 1.1.1.267 | WP_066055559.1 | -
2-C-methyl-D-erythritol 4-phosphate cytidylyltransferase | 2-C-methyl-D-erythritol 4-phosphate + CTP + H+ → 4-(cytidine 5'-diphospho)-2-C-methyl-D-erythritol + Diphosphate | cytosol | 2.7.7.60 | WP_066056800.1 | -
4-(cytidine 5'-diphospho)-2-C-methyl-D-erythritol kinase | 4-(cytidine 5'-diphospho)-2-C-methyl-D-erythritol + ATP → 2-phospho-4-(cytidine 5'-diphospho)-2-C-methyl-D-erythritol + ADP + H+ | cytosol | 2.7.1.148 | WP_066056950.1 | -
2-C-methyl-D-erythritol 2,4-cyclodiphosphate synthase | 2-phospho-4-(cytidine 5'-diphospho)-2-C-methyl-D-erythritol → 2-C-methyl-D-erythritol 2,4-cyclodiphosphate + CMP | cytosol | 4.6.1.12 | WP_066056800.1 | -
2C-methyl-D-erythritol 2,4 cyclodiphosphate dehydratase | 2-C-methyl-D-erythritol 2,4-cyclodiphosphate + NADH → 1-hydroxy-2-methyl-2-(E)-butenyl 4-diphosphate + H2O + NAD+ | cytosol | - | WP_066054706.1 | -
1-hydroxy-2-methyl-2-(E)-butenyl 4-diphosphate reductase (dmpp) | H+ + 1-hydroxy-2-methyl-2-(E)-butenyl 4-diphosphate + NADH → Dimethylallyl diphosphate + H2O + NAD+ | cytosol | 1.17.1.2 | WP_066055093.1 or WP_066057557.1 | -
Dimethylallyltranstransferase | Dimethylallyl diphosphate + Isopentenyl diphosphate → Geranyl diphosphate + Diphosphate | cytosol | 2.5.1.1 | WP_066058423.1 or WP_083524410.1 | -
Geranyltranstransferase | Geranyl diphosphate + Isopentenyl diphosphate → Farnesyl diphosphate + Diphosphate | cytosol | 2.5.1.10 | WP_066057546.1 or WP_066058423.1 | -
Octaprenyl pyrophosphate synthase | Farnesyl diphosphate + 5 Isopentenyl diphosphate → All-trans-Octaprenyl diphosphate + 5 Diphosphate | cytosol | 2.5.1.90 | WP_066058423.1 | -
1,4-dihydroxy-2-naphthoate octaprenyltransferase | 1,4-Dihydroxy-2-naphthoate + All-trans-Octaprenyl diphosphate → 2-Demethylmenaquinone 8 + CO2 + H+ + Diphosphate | cytosol | - | WP_066058437.1 | -
1-hydroxy-2-methyl-2-(E)-butenyl 4-diphosphate reductase (ipdp) | H+ + 1-hydroxy-2-methyl-2-(E)-butenyl 4-diphosphate + NADH → H2O + Isopentenyl diphosphate + NAD+ | cytosol | 1.17.1.2 | WP_066055093.1 or WP_066057557.1 | -
Pyridoxine 5'-phosphate synthase | 1-deoxy-D-xylulose 5-phosphate + NAD+ + O-Phospho-4-hydroxy-L-threonine → CO2 + H+ + 2 H2O + NADH + Pyridoxine 5'-phosphate + Phosphate | cytosol | - | - | -
Pyridoxine 5'-phosphate oxidase | O2 + Pyridoxine 5'-phosphate → Hydrogen peroxide + Pyridoxal 5'-phosphate | cytosol | 1.4.3.5 | WP_066058357.1 | -
Alanine transaminase | L-Alanine + Pyridoxal 5'-phosphate → Pyridoxamine 5'-phosphate + Pyruvate | cytosol | - | - | -
Pyridoxamine 5'-phosphate oxidase | H2O + O2 + Pyridoxamine 5'-phosphate → Hydrogen peroxide + Ammonium + Pyridoxal 5'-phosphate | cytosol | 1.4.3.5 | WP_066058357.1 | -
Cyclic pyranopterin monophosphate synthase | GTP + H2O → Cyclic pyranopterin monophosphate + Diphosphate | cytosol | 4.1.99.18 | WP_066059476.1 and WP_066059579.1 | -
Molybdopterin synthase | Cyclic pyranopterin monophosphate + Cu2+ + 2 MoaD Protein with thiocarboxylate → 5 H+ + 2 MoaD Protein with carboxylate + Molybdopterin | cytosol | - | - | -
Molybdopterin synthase sulfurylase | ATP + H+ + MoaD Protein with carboxylate → MoaD Protein with bound AMP + Diphosphate | cytosol | - | WP_066059584.1 | -
MoaD sulfuration (nadh, assumed) | IscS with bound sulfur + MoaD Protein with bound AMP + NADH → AMP + IscS sulfur acceptor protein + MoaD Protein with thiocarboxylate + NAD+ | cytosol | - | - | -
ISC Cysteine desulfuration | L-Cysteine + IscS sulfur acceptor protein → L-Alanine + IscS with bound sulfur | cytosol | - | WP_066056031.1 | -
Molybdopterin adenylyltransferase | ATP + H+ + Molybdopterin → Adenylated molybdopterin + Diphosphate | cytosol | 2.7.7.75 | WP_083524678.1 | -
Bis-molybdenum cofactor synthase | Molybdenum cofactor + Adenylated molybdopterin → AMP + Bis-molybdenum cofactor + Cu2+ | cytosol | - | WP_066059582.1 | -
Bis-molybdopterin guanine dinucleotide synthase (single GDP) | Bis-molybdenum cofactor + GTP + H+ → Bis-molybdopterin mono-guanine dinucleotide + Diphosphate | cytosol | - | WP_066058936.1 | -
Bis-molybdopterin guanine dinucleotide synthase | Bis-molybdopterin mono-guanine dinucleotide + GTP + H+ → Bis-molybdopterin guanine dinucleotide + Diphosphate | cytosol | - | WP_066058936.1 | -
Molybdenum cofactor synthase | 2 H+ + Molybdate + Adenylated molybdopterin → AMP + Cu2+ + H2O + Molybdenum cofactor | cytosol | - | WP_066059582.1 | -
Dihydrofolate synthase | ATP + Dihydropteroate + L-Glutamate → ADP + 7,8-Dihydrofolate + H+ + Phosphate | cytosol | 6.3.2.17 | WP_083524458.1 | -
Dihydrofolate reductase | 7,8-Dihydrofolate + H+ + NADPH ⇌ NADP+ + 5,6,7,8-Tetrahydrofolate | cytosol | 1.5.1.3 | - | -
Erythrose 4-phosphate dehydrogenase | D-Erythrose 4-phosphate + H2O + NAD+ ⇌ 4-Phospho-D-erythronate + 2 H+ + NADH | cytosol | 1.2.1.72 | - | -
Erythronate 4-phosphate (4per) dehydrogenase | 4-Phospho-D-erythronate + NAD+ ⇌ H+ + NADH + 2-Oxo-3-hydroxy-4-phosphobutanoate | cytosol | 1.1.1.290 | - | -
O-Phospho-4-hydroxy-L-threonine:2-oxoglutarate aminotransferase | L-Glutamate + 2-Oxo-3-hydroxy-4-phosphobutanoate ⇌ 2-Oxoglutarate + O-Phospho-4-hydroxy-L-threonine | cytosol | 2.6.1.52 | WP_066056856.1 | -
2-oxoglutarate decarboxylase | 2-Oxoglutarate + H+ + Thiamine diphosphate → CO2 + Succinate semialdehyde-thiamin diphosphate anion | cytosol | 4.1.1.71 | WP_083524602.1 | -
2-succinyl-6-hydroxy-2,4-cyclohexadiene 1-carboxylate synthase | Isochorismate + Succinate semialdehyde-thiamin diphosphate anion → 2-Succinyl-6-hydroxy-2,4-cyclohexadiene-1-carboxylate + Pyruvate + Thiamine diphosphate | cytosol | - | WP_083524602.1 | -
O-succinylbenzoate-CoA synthase | 2-Succinyl-6-hydroxy-2,4-cyclohexadiene-1-carboxylate → H2O + O-Succinylbenzoate | cytosol | 4.2.1.113 | WP_083524604.1 | -
O-succinylbenzoate-CoA ligase | ATP + CoA + O-Succinylbenzoate → AMP + Diphosphate + O-Succinylbenzoyl-CoA | cytosol | 6.2.1.26 | WP_083524611.1 | -
Naphthoate synthase | O-Succinylbenzoyl-CoA → CoA + 1,4-Dihydroxy-2-naphthoate | cytosol | 4.1.3.36 | WP_066058445.1 | -
GDP diphosphokinase | ATP + GDP → AMP + H+ + Guanosine 3',5'-bis(diphosphate) | cytosol | 2.7.6.5 | - | -
Guanosine-3',5'-bis(diphosphate) 3'-diphosphatase | H2O + Guanosine 3',5'-bis(diphosphate) → GDP + Diphosphate | cytosol | 3.1.7.2 | WP_066057507.1 | -
Glutathione oxidoreductase | Oxidized glutathione + H+ + NADPH ⇌ 2 Reduced glutathione + NADP+ | cytosol | 1.8.1.7 | WP_066055424.1 | -
GTP cyclohydrolase I | GTP + H2O → 2-Amino-4-hydroxy-6-(erythro-1,2,3-trihydroxypropyl)dihydropteridine triphosphate + Formate + H+ | cytosol | 3.5.4.16 | WP_066058068.1 | -
Dihydroneopterin triphosphate pyrophosphatase | 2-Amino-4-hydroxy-6-(erythro-1,2,3-trihydroxypropyl)dihydropteridine triphosphate + H2O → Dihydroneopterin monophosphate + H+ + Diphosphate | cytosol | 3.6.1.67 | WP_066057457.1 or WP_066057873.1 or WP_066057991.1 | -
Dihydroneopterin monophosphate dephosphorylase | Dihydroneopterin monophosphate + H2O → Dihydroneopterin + Phosphate | cytosol | 3.6.1.- | WP_066057873.1 or WP_066057991.1 | -
GTP diphosphokinase | ATP + GTP → AMP + Guanosine 3'-diphosphate 5'-triphosphate + H+ | cytosol | 2.7.6.5 | WP_066055208.1 | -
Guanosine 3'-diphosphate 5'-triphosphate 3'-diphosphatase | Guanosine 3'-diphosphate 5'-triphosphate + H2O → GTP + Diphosphate | cytosol | 3.1.7.2 | WP_066057507.1 | -
Hydroxyethylthiazole kinase | 4-Methyl-5-(2-hydroxyethyl)-thiazole + ATP → 4-Methyl-5-(2-phosphoethyl)-thiazole + ADP + H+ | cytosol | 2.7.1.50 | - | -
Thiamine-phosphate diphosphorylase | 2-Methyl-4-amino-5-hydroxymethylpyrimidine diphosphate + 4-Methyl-5-(2-phosphoethyl)-thiazole + H+ → Diphosphate + Thiamin monophosphate | cytosol | 2.5.1.3 | - | -
Thiamine-phosphate kinase | ATP + Thiamin monophosphate → ADP + Thiamine diphosphate | cytosol | 2.7.4.16 | WP_066055882.1 | -
Hydroxymethylpyrimidine kinase (ATP) | 4-Amino-5-hydroxymethyl-2-methylpyrimidine + ATP → 4-Amino-2-methyl-5-phosphomethylpyrimidine + ADP + H+ | cytosol | 2.7.1.49 | WP_066059191.1 | -
Phosphomethylpyrimidine kinase | 4-Amino-2-methyl-5-phosphomethylpyrimidine + ATP → 2-Methyl-4-amino-5-hydroxymethylpyrimidine diphosphate + ADP | cytosol | 2.7.4.7 | WP_066059191.1 | -
Isochorismate synthase | Chorismate ⇌ Isochorismate | cytosol | 5.4.4.2 | WP_083524610.1 | -
3-methyl-2-oxobutanoate hydroxymethyltransferase | 3-Methyl-2-oxobutanoate + H2O + 5,10-Methylenetetrahydrofolate → 2-Dehydropantoate + 5,6,7,8-Tetrahydrofolate | cytosol | 2.1.2.11 | WP_066054898.1 | -
2-dehydropantoate 2-reductase | 2-Dehydropantoate + H+ + NADPH → NADP+ + (R)-Pantoate | cytosol | 1.1.1.169 | WP_066055766.1 | -
Pantothenate synthase | Beta-Alanine + ATP + (R)-Pantoate → AMP + H+ + (R)-Pantothenate + Diphosphate | cytosol | 6.3.2.1 | WP_066055517.1 or WP_066058720.1 | -
Pantothenate kinase | ATP + (R)-Pantothenate → D-4'-Phosphopantothenate + ADP + H+ | cytosol | 2.7.1.33 | WP_066056586.1 or WP_083524660.1 | -
Phosphopantothenate-cysteine ligase | D-4'-Phosphopantothenate + CTP + L-Cysteine → N-((R)-4-Phosphopantothenoyl)-L-cysteine + CMP + H+ + Diphosphate | cytosol | 6.3.2.5 | WP_066055658.1 | -
Phosphopantothenoylcysteine decarboxylase | N-((R)-4-Phosphopantothenoyl)-L-cysteine + H+ → CO2 + Pantetheine 4'-phosphate | cytosol | 4.1.1.36 | WP_066055658.1 | -
Pantetheine-phosphate adenylyltransferase | ATP + H+ + Pantetheine 4'-phosphate → Dephospho-CoA + Diphosphate | cytosol | 2.7.7.3 | WP_066055896.1 | -
Dephospho-CoA kinase | ATP + Dephospho-CoA → ADP + CoA + H+ | cytosol | 2.7.1.24 | WP_083524387.1 | -
NAD diphosphatase | H2O + NAD+ → AMP + 2 H+ + NMN | cytosol | 3.6.1.9 | WP_066056048.1 or WP_083524567.1 | -
Nicotinamide-nucleotide adenylyltransferase | ATP + H+ + NMN → NAD+ + Diphosphate | cytosol | 2.7.7.18 | - | -
NAD kinase | ATP + NAD+ → ADP + H+ + NADP+ | cytosol | 2.7.1.23 | WP_066055535.1 | -
NAD synthase (nh3) | ATP + Deamino-NAD+ + Ammonium → AMP + H+ + NAD+ + Diphosphate | cytosol | 6.3.1.5 | WP_066056149.1 | -
Nicotinamidase | H2O + Nicotinamide → Nicotinate + Ammonium | cytosol | 3.5.1.19 | WP_066059507.1 | -
Nicotinic acid mononucleotide pyrophosphorylase | ATP + H2O + Nicotinate + 5-Phospho-alpha-D-ribose 1-diphosphate → ADP + Nicotinate D-ribonucleotide + Phosphate + Diphosphate | cytosol | 6.3.4.21 | WP_083524626.1 | -
Riboflavin kinase | ATP + Riboflavin → ADP + FMN + H+ | cytosol | 2.7.1.26 | WP_066054739.1 or WP_066054969.1 | -
FMN adenylyltransferase | ATP + FMN + H+ → FAD + Diphosphate | cytosol | 2.7.7.2 | WP_066054739.1 | -
FMN reductase | FMN + H+ + NADH → Reduced FMN + NAD+ | cytosol | 1.5.1.42 | WP_066055705.1 or WP_066059513.1 | -
FMN reductase | FMN + H+ + NADPH → Reduced FMN + NADP+ | cytosol | 1.5.1.39 | WP_066055705.1 or WP_066059513.1 | -
Thiamine kinase | ATP + Thiamin → ADP + H+ + Thiamin monophosphate | cytosol | 2.7.1.89 | - | -
Coproporphyrinogen oxidase (O2 required) | Coproporphyrinogen III + 2 H+ + O2 → 2 CO2 + 2 H2O + Protoporphyrinogen IX | cytosol | 1.3.3.3 | WP_066054784.1 | -
Protoporphyrinogen oxidase (aerobic) | 1.5 O2 + Protoporphyrinogen IX → 3 H2O + Protoporphyrin | cytosol | 1.3.3.4 | WP_066054659.1 or WP_066057387.1 | -
Ferrochelatase | Fe2+ + Protoporphyrin → 2 H+ + Protoheme | cytosol | 4.99.1.1 | WP_066057392.1 | -
Glutamate-1-semialdehyde aminotransferase | L-Glutamate 1-semialdehyde ⇌ 5-Amino-4-oxopentanoate | cytosol | 5.4.3.8 | WP_066057401.1 or WP_066059035.1 | -
Porphobilinogen synthase | 2 5-Amino-4-oxopentanoate → H+ + 2 H2O + Porphobilinogen | cytosol | 4.2.1.24 | WP_066057400.1 | -
Hydroxymethylbilane synthase | H2O + 4 Porphobilinogen → Hydroxymethylbilane + 4 Ammonium | cytosol | 4.3.1.8 | WP_066057394.1 | -
Uroporphyrinogen-III synthase | Hydroxymethylbilane → H2O + Uroporphyrinogen III | cytosol | 4.2.1.75 | WP_083524568.1 | -
Uroporphyrinogen decarboxylase (uroporphyrinogen III) | 4 H+ + Uroporphyrinogen III → 4 CO2 + Coproporphyrinogen III | cytosol | 4.1.1.37 | WP_066057385.1 | -
Glutamyl-tRNA reductase | L-Glutamyl-tRNA(Glu) + H+ + NADPH → L-Glutamate 1-semialdehyde + NADP+ + TRNA (Glu) | cytosol | 1.2.1.70 | WP_066057382.1 | -
Glutamyl-tRNA synthetase | ATP + L-Glutamate + TRNA (Glu) → AMP + L-Glutamyl-tRNA(Glu) + Diphosphate | cytosol | 6.1.1.24 | - | -

Genes: WP_066055182.1, WP_066058000.1, WP_066059582.1, WP_066058936.1, WP_066056950.1, WP_066059476.1, WP_066059579.1, WP_066054784.1, WP_083524458.1, WP_066058437.1, WP_066058423.1, WP_083524410.1, WP_066055093.1, WP_066057557.1, WP_066057873.1, WP_066057991.1, WP_066057457.1, WP_083524387.1, WP_066055766.1, WP_066055559.1, WP_066055272.1, WP_066057392.1, WP_066054739.1, WP_066055705.1, WP_066059513.1, WP_066057401.1, WP_066059035.1, WP_066057507.1, WP_066057382.1, WP_066057546.1, WP_066055424.1, WP_066058068.1, WP_066055208.1, WP_066057394.1, WP_066059191.1, WP_083524610.1, WP_066056031.1, WP_066054706.1, WP_066056800.1, WP_066054898.1, WP_083524678.1, WP_066059584.1, WP_066056048.1, WP_083524567.1, WP_066055535.1, WP_066056149.1, WP_083524626.1, WP_066059507.1, WP_066058445.1, WP_066056856.1, WP_083524602.1, WP_066055517.1, WP_066058720.1, WP_066058357.1, WP_066056586.1, WP_083524660.1, WP_066057400.1, WP_066055658.1, WP_066054659.1, WP_066057387.1, WP_066055896.1, WP_066054969.1, WP_083524611.1, WP_083524604.1, WP_066055882.1, WP_083524568.1, WP_066057385.1

Subsystem: Cofactor and Prosthetic Group Biosynthesis